Pathway: alpha-Linolenic acid metabolism - Psychrobacter sp. DAB_AL43B
KEGG pathway psyc00592
Organism: Psychrobacter sp. DAB_AL43B (Prokaryotes > Bacteria > other Gammaproteobacteria > Psychrobacter)
Derived from the reference map by orthology, which does not show that the pathway is active here.
Class: Metabolism > Lipid metabolism

## Reactions
* 3-Oxo-OPC8-CoA => OPC6-CoA. OPC6-CoA + Acetyl-CoA <=> CoA + 3-Oxo-OPC8-CoA (R07891, EC 2.3.1.16). Catalysed by acetyl-CoA acyltransferase: fadA3 (DABAL43B_2536).
* 3-Oxo-OPC6-CoA => OPC4-CoA. OPC4-CoA + Acetyl-CoA <=> CoA + 3-Oxo-OPC6-CoA (R07895, EC 2.3.1.16). Catalysed by acetyl-CoA acyltransferase: fadA3.
* 3-Oxo-OPC4-CoA => (+)-7-Isojasmonic acid CoA. (+)-7-Isojasmonic acid CoA + Acetyl-CoA <=> CoA + 3-Oxo-OPC4-CoA (R07899, EC 2.3.1.16). Catalysed by acetyl-CoA acyltransferase: fadA3.
* Phosphatidylcholine => (9Z,12Z,15Z)-Octadecatrienoic acid. Phosphatidylcholine + H2O <=> 1-Acyl-sn-glycero-3-phosphocholine + (9Z,12Z,15Z)-Octadecatrienoic acid (R07859, EC 3.1.1.4). Catalysed by phospholipase A1/A2: pldA (DABAL43B_0311).
* Phosphatidylcholine => (9Z,12Z,15Z)-Octadecatrienoic acid. Phosphatidylcholine + H2O <=> 2-Acyl-sn-glycero-3-phosphocholine + (9Z,12Z,15Z)-Octadecatrienoic acid (R07860, EC 3.1.1.32). Catalysed by phospholipase A1/A2: pldA.

## Compounds on the reference map, across all species
Phosphatidylcholine; (9S,13S,15Z)-12-Oxophyto-10,15-dienoate; (9Z,15Z)-(13S)-12,13-Epoxyoctadeca-9,11,15-trienoic acid; (9S,13S,15Z)-12-Oxo-10,11-dihydrophyto-15-enoate; 13(S)-HPOT; (9Z,12Z,15Z)-Octadecatrienoic acid; (-)-Jasmonic acid; 3-Hexenol; Methyl jasmonate; Stearidonic acid; Traumatic acid; Traumatin; 3-Hexenal; 12-Oxo-9(Z)-dodecenoic acid; 13(S)-HOT; (+)-7-Isojasmonic acid; (+)-7-Isomethyljasmonate; Etherolenic acid; Colnelenic acid; 9(S)-HPOT; 9-Oxononanoic acid; 3,6-Nonadienal; 9,10-EOT; 10-OPDA; 9(S)-HOT; OPC8-CoA; trans-2-Enoyl-OPC8-CoA; 3-Oxo-OPC8-CoA; OPC6-CoA; trans-2-Enoyl-OPC6-CoA; 3-Oxo-OPC6-CoA; OPC4-CoA; trans-2-Enoyl-OPC4-CoA; 3-Oxo-OPC4-CoA; (+)-7-Isojasmonic acid CoA; 2(R)-HPOT; 2(R)-HOT; Heptadecatrienal; Norlinolenic acid; Volicitin; 17-Hydroxylinolenic acid; (3Z)-Hex-3-en-1-yl acetate; 9-Hydroxy-12-oxo-10(E),15(Z)-octadecadienoic acid; 9-Hydroxy-12-oxo-15(Z)-octadecenoic acid
